CTP biosynthesis via de novo pathway in Methanofollis tationis

Class: Pyrimidine metabolism. Proteins placed by automatic annotation (unreviewed entries).

Sub-pathway: UDP from UMP (UMPK route)
Step 1 of 1: UMP kinase (EC 2.7.4.22). Genes: pyrH (HWN36_10465, A0A7K4HR56)
  UMP + ATP = UDP + ADP [RHEA:24400]

Sub-pathway: CTP from UDP
Step 2 of 2: CTP synthase (glutamine hydrolyzing) (EC 6.3.4.2). Genes: pyrG (HWN36_09750, A0A7K4HQN3)
  UTP + L-glutamine + ATP + H2O = CTP + L-glutamate + ADP + phosphate + 2 H(+) [RHEA:26426]
  L-glutamine + H2O = L-glutamate + NH4(+) [RHEA:15889]
  UTP + NH4(+) + ATP = CTP + ADP + phosphate + 2 H(+) [RHEA:16597]
